# Amino acid metabolism > degradation > threonine > threonine dehydratase

Organism: Quercus lobata
Source: MapMan bin assignment (PLAZA 5.0)

Genes assigned to this bin (3):
- QL12p003076
- LOC115980137 (threonine dehydratase 1 biosynthetic, chloroplastic-like)
- OMR1 (L-O-methylthreonine resistant 1)

Identifier: 4.2.5.2
Parent bin: Amino acid metabolism > degradation > threonine
